Chorismate biosynthesis in Sphingobium chungbukense

Class: Metabolic intermediate biosynthesis. Proteins placed by automatic annotation (unreviewed entries).

Sub-pathway: chorismate from D-erythrose 4-phosphate and phosphoenolpyruvate
Step 2 of 7: 3-dehydroquinate synthase (EC 4.2.3.4). Genes: aroB (YP76_16145, A0A0M3ALV8)
  7-phospho-2-dehydro-3-deoxy-D-arabino-heptonate = 3-dehydroquinate + phosphate [RHEA:21968]
Step 3 of 7: 3-dehydroquinate dehydratase (EC 4.2.1.10). Genes: aroQ (YP76_00070, A0A0M3AW58)
  3-dehydroquinate = 3-dehydroshikimate + H2O [RHEA:21096]
Step 4 of 7: shikimate dehydrogenase (NADP(+)) (EC 1.1.1.25). Genes: aroE (YP76_02890, A0A0M3AUR5)
  shikimate + NADP(+) = 3-dehydroshikimate + NADPH + H(+) [RHEA:17737]
Step 5 of 7: shikimate kinase (EC 2.7.1.71). Genes: aroK (YP76_16140, A0A0M3AS84)
  shikimate + ATP = 3-phosphoshikimate + ADP + H(+) [RHEA:13121]
Step 6 of 7: 3-phosphoshikimate 1-carboxyvinyltransferase (EC 2.5.1.19). Genes: aroA (YP76_06330, A0A0M3AVF4)
  3-phosphoshikimate + phosphoenolpyruvate = 5-O-(1-carboxyvinyl)-3-phosphoshikimate + phosphate [RHEA:21256]
Step 7 of 7: chorismate synthase (EC 4.2.3.5). Genes: aroC (YP76_05265, A0A0M3AZP7)
  5-O-(1-carboxyvinyl)-3-phosphoshikimate = chorismate + phosphate [RHEA:21020]
